Pathway: Two-component system - Corynebacterium aquatimens
KEGG pathway caqm02020
Organism: Corynebacterium aquatimens (Prokaryotes > Bacteria > Actinomycetota > Corynebacterium)
Projected from a reference pathway through KEGG orthologs, so not all of it need apply to this organism.
Class: Environmental Information Processing > Signal transduction

[Interactions and regulation (reference wiring, genes placed by orthology)]
- Orthophosphate is linked to senX3 (relation type not given).
- senX3 activates regX3 by phosphorylation.
- regX3 induces expression of pstS1/pstS2 and senX3.
- mprB activates mprA by phosphorylation.
- mprA induces expression of htrB.
- mtrB activates mtrA by phosphorylation.
- mtrA induces expression of dnaA.

[Genes]
- pld1 (CAQUA_03000): Phospholipase D precursor [K01113; EC 3.1.3.1]
- pld2 (CAQUA_06375): Phospholipase D precursor [K01113; EC 3.1.3.1]
- phoD (CAQUA_08725): Alkaline phosphatase D precursor [K01113; EC 3.1.3.1]
- senX3 (CAQUA_01270): Signal-transduction histidine kinase senX3 [K07768; EC 2.7.13.3]
- regX3 (CAQUA_01275): Sensory transduction protein regX3 [K07776]
- pstS1 (CAQUA_02205): Phosphate-binding protein PstS 3 precursor [K02040]
- pstS2 (CAQUA_10525): Phosphate-binding protein PstS precursor [K02040]
- ctaA (CAQUA_05510): Heme A synthase [K02259; EC 1.17.99.9]
- mprB (CAQUA_08110): Signal transduction histidine-protein kinase/phosphatase MprB [K07653; EC 2.7.13.3]
- mprA (CAQUA_08115): Response regulator MprA [K07669]
- htrB (CAQUA_08105): Serine protease Do-like HtrB [K08372; EC 3.4.21.-]
- mtrB (CAQUA_09125): Sensor histidine kinase MtrB [K07654; EC 2.7.13.3]
- mtrA (CAQUA_09130): DNA-binding response regulator MtrA [K07670]
- dnaA (CAQUA_00005): Chromosomal replication initiator protein DnaA [K02313]
- CAQUA_09535: putative periplasmic iron-binding protein precursor [K11601]
- znuC (CAQUA_09530): High-affinity zinc uptake system ATP-binding protein ZnuC [K11603; EC 7.2.2.5]
- mntB (CAQUA_09525): Manganese transport system membrane protein MntB [K11602]
- CAQUA_00950: Putative conjugal transfer protein [K02283; EC 7.4.2.8]
- CAQUA_00955: hypothetical protein [K12510]
- CAQUA_00960: Bacterial type II secretion system protein F domain protein [K12511]
- glnA1 (CAQUA_03595): putative glutamine synthetase 2 [K01915; EC 6.3.1.2]
- glnA2 (CAQUA_03665): Glutamine synthetase 1 [K01915; EC 6.3.1.2]
- bktB (CAQUA_02840): Beta-ketothiolase BktB [K00626; EC 2.3.1.9]
- fadI (CAQUA_03690): 3-ketoacyl-CoA thiolase [K00626; EC 2.3.1.9]
- CAQUA_07890: putative acetyl-CoA acetyltransferase [K00626; EC 2.3.1.9]
- crp (CAQUA_00905): cAMP receptor protein [K10914]
- cydA (CAQUA_02255): Cytochrome bd ubiquinol oxidase subunit 1 [K00425; EC 7.1.1.7]
- cydB (CAQUA_02250): Cytochrome bd-I ubiquinol oxidase subunit 2 [K00426; EC 7.1.1.7]
- ptpA (CAQUA_03545): putative low molecular weight protein-tyrosine-phosphatase [K25307; EC 3.1.3.48]
